A KEGG organism pathway
Organism: Paenibacillus bovis (Prokaryotes > Bacteria > Bacilli > Paenibacillus)
Genes are placed on KEGG's reference pathway by orthology. The organism may not use every step.

Reactions:
* Catechol => 2-Hydroxymuconate semialdehyde. Catechol + Oxygen <=> 2-Hydroxymuconate semialdehyde (R00816, EC 1.13.11.2). Catalysed by catechol 2,3-dioxygenase: AR543_13045.
* 4-Hydroxy-2-oxopentanoate => Acetaldehyde + Pyruvate. Acetaldehyde + Pyruvate <=> 4-Hydroxy-2-oxopentanoate (R00750, EC 4.1.3.39). Catalysed by 4-hydroxy 2-oxovalerate aldolase: AR543_09205.
* 2-Hydroxymuconate <=> gamma-Oxalocrotonate (R03966, EC 5.3.2.6). Catalysed by 4-oxalocrotonate tautomerase: AR543_09055.
* 2-Carboxy-2,5-dihydro-5-oxofuran-2-acetate <=> 2-Oxo-2,3-dihydrofuran-5-acetate. 2-Carboxy-2,5-dihydro-5-oxofuran-2-acetate <=> 2-Oxo-2,3-dihydrofuran-5-acetate + CO2 (R03470, EC 4.1.1.44). Catalysed by 4-carboxymuconolactone decarboxylase: AR543_07750, AR543_02460, AR543_14425.
* (S)-3-Hydroxybutanoyl-CoA => Acetoacetyl-CoA. (S)-3-Hydroxybutanoyl-CoA + NADP+ <=> Acetoacetyl-CoA + NADPH + H+ (R01976, EC 1.1.1.157). Catalysed by 3-hydroxybutyryl-CoA dehydrogenase: AR543_16295.
* 3-Sulfocatechol => 2-Hydroxymuconate. 3-Sulfocatechol + Oxygen + H2O <=> 2-Hydroxymuconate + Sulfite (R07795, EC 1.13.11.2). Catalysed by catechol 2,3-dioxygenase: AR543_13045.

The pathway described above: Benzoate degradation - Paenibacillus bovis
KEGG pathway pbv00362
Class: Metabolism > Xenobiotics biodegradation and metabolism
